DTDP-L-rhamnose biosynthesis in Paenibacillus spiritus

Class: Carbohydrate biosynthesis. Proteins placed by automatic annotation (unreviewed entries).

Member: dTDP-4-dehydrorhamnose 3,5-epimerase (EC 5.1.3.13). Genes: rfbC (F4V43_18560, A0A5J5FT30)
  dTDP-4-dehydro-6-deoxy-alpha-D-glucose = dTDP-4-dehydro-beta-L-rhamnose [RHEA:16969]
Other members. Genes: F4V43_19315 (A0A5J5FRN2), rfbD (F4V43_16105, A0A5J5G011)
